EMBL GEMs Acetobacterium bakii DSM 8239: 1 2 Propanediol Catabolism
Organism: Acetobacterium bakii DSM 8239
3 reactions and 2 genes.
The model file names no subsystems; reactions are grouped by the subsystem or pathway that their identifiers have in BiGG, VMH, KEGG or MetaCyc, so a group may be only a fragment of its pathway.

reaction | equation | compartment | EC | gene rule | PMID
R Propane 1 2 diol dehydratase | (R)-Propane-1,2-diol => H2O + Propanal | cytosol | - | - | -
Alcohol dehydrogenase Propanal | H+ + NADH + Propanal <=> NAD+ + 1-Propanol | cytosol | 1.1.1.202 | WP_083439677.1 | -
Methylmalonate-semialdehyde dehydrogenase (propanol) | CoA + NAD+ + Propanal <=> H+ + NADH + Propanoyl-CoA | cytosol | 1.2.1.87 | WP_083439528.1 | -

Genes: WP_083439677.1, WP_083439528.1